# IL2
Organism: Homo sapiens
Evidence: text mining, prediction, high-throughput screens or automatic expansion of pathway diagrams; not curated as such by hand
Identifier: P60568
Protein name: Interleukin-2

Text-mined or predicted regulation:
1. PRDM1 (PR domain zinc finger protein 1) represses transcription of IL2 [ExTRI, GEREDB; PMID 17182561, 18725523, 22585398, 23129528, 24019486, 9110979]
2. GFI1 (Zinc finger protein Gfi-1) induces transcription of IL2 [ExTRI; PMID 8441411, 8962093, 9566867]
3. NR0B2 (Nuclear receptor subfamily 0 group B member 2) induces transcription of IL2 [ExTRI; PMID 10458769, 11021818, 15170389]
4. SSRP1 (FACT complex subunit SSRP1) induces transcription of IL2 [ExTRI; PMID 12783879, 18707018, 7819141]
5. BATF3 (Basic leucine zipper transcriptional factor ATF-like 3) represses transcription of IL2 [ExTRI, GEREDB; PMID 10878360, 12087103]
6. BCL11B (B-cell lymphoma/leukemia 11B) induces transcription of IL2 [ExTRI, GEREDB; PMID 16809611, 18831712]
7. ELF1 (ETS-related transcription factor Elf-1) induces transcription of IL2 [ExTRI; PMID 8943338, 9121484]
8. MEF2A (Myocyte-specific enhancer factor 2A) induces transcription of IL2 [ExTRI; PMID 14722108, 17559812]
9. MYB (Transcriptional activator Myb) induces transcription of IL2 [ExTRI; PMID 11486019, 1349016]
10. TBP (TATA-box-binding protein) regulates transcription of IL2 [PAZAR, DoRothEA confidence D; PMID 1707162, 2848811]
11. TP63 (Tumor protein 63) induces transcription of IL2 [ExTRI; PMID 2196176, 9032395]
12. ZNF91 (Zinc finger protein 91) induces transcription of IL2 [ExTRI; PMID 9756940, 9796909]
13. AR (Androgen receptor) induces transcription of IL2 [ExTRI, RegNetwork, TRED, DoRothEA confidence D; PMID 22890720]
14. BCL3 (B-cell lymphoma 3 protein) induces transcription of IL2 [ExTRI; PMID 20235165]
15. BCL6 (B-cell lymphoma 6 protein) induces transcription of IL2 [ExTRI; PMID 24550509]
16. BCL6B (B-cell CLL/lymphoma 6 member B protein) induces transcription of IL2 [ExTRI; PMID 15833813]
17. BHLHE40 (Class E basic helix-loop-helix protein 40) induces transcription of IL2 [GEREDB; PMID 19589260]
18. CEBPB (CCAAT/enhancer-binding protein beta) induces transcription of IL2 [ExTRI; PMID 11385624]
19. CREB3 (Cyclic AMP-responsive element-binding protein 3) induces transcription of IL2 [ExTRI; PMID 10878360]
20. CTBP2 (C-terminal-binding protein 2) induces transcription of IL2 [ExTRI; PMID 19181930]
21. EOMES (Eomesodermin homolog) induces transcription of IL2 [ExTRI; PMID 24006458]
22. ESR1 (Estrogen receptor) induces transcription of IL2 [ExTRI; PMID 11917142]
23. FOXN1 (Forkhead box protein N1) induces transcription of IL2 [ExTRI; PMID 21051540]
24. FOXO3 (Forkhead box protein O3) induces transcription of IL2 [GEREDB; PMID 15031210]
25. GABPA (GA-binding protein alpha chain) induces transcription of IL2 [ExTRI; PMID 19116932]
26. HBP1 (HMG box-containing protein 1) induces transcription of IL2 [ExTRI; PMID 23195496]
27. HIVEP3 (Transcription factor HIVEP3) induces transcription of IL2 [GEREDB; PMID 14707112]
28. KAT7 (Histone acetyltransferase KAT7) induces transcription of IL2 [ExTRI; PMID 11313336]
29. NCOR1 (Nuclear receptor corepressor 1) represses transcription of IL2 [ExTRI, GEREDB; PMID 17559812]
30. NFATC4 (Nuclear factor of activated T-cells, cytoplasmic 4) induces transcription of IL2 [ExTRI; PMID 17118192]
31. NR0B1 (Nuclear receptor subfamily 0 group B member 1) induces transcription of IL2 [ExTRI; PMID 7565732]
32. NR1H4 (Bile acid receptor) represses transcription of IL2 [GEREDB; PMID 19864602]
33. NR2C2 (Nuclear receptor subfamily 2 group C member 2) induces transcription of IL2 [ExTRI; PMID 16293250]
34. NR4A3 (Nuclear receptor subfamily 4 group A member 3) induces transcription of IL2 [ExTRI; PMID 10382746]
35. PAX5 (Paired box protein Pax-5) induces transcription of IL2 [ExTRI; PMID 10336503]
36. POU4F1 (POU domain, class 4, transcription factor 1) induces transcription of IL2 [ExTRI; PMID 8234287]
37. PRDM2 (PR domain zinc finger protein 2) induces transcription of IL2 [ExTRI; PMID 18025173]
38. RARA (Retinoic acid receptor alpha) induces transcription of IL2 [ExTRI, RegNetwork, TRED, DoRothEA confidence D; PMID 1652063]
39. SMARCA5 (SWI/SNF-related matrix-associated actin-dependent regulator of chromatin subfamily A member 5) represses transcription of IL2 [ExTRI, GEREDB; PMID 20471682]
40. TFCP2 (Alpha-globin transcription factor CP2) induces transcription of IL2 [ExTRI; PMID 10973979]
41. USF1 (Upstream stimulatory factor 1) induces transcription of IL2 [ExTRI; PMID 14660677]
42. USF2 (Upstream stimulatory factor 2) induces transcription of IL2 [ExTRI; PMID 14660677]
43. ZGPAT (Zinc finger CCCH-type with G patch domain-containing protein) induces transcription of IL2 [ExTRI; PMID 7673240]
44. ZNF354C (Zinc finger protein 354C) induces transcription of IL2 [ExTRI; PMID 8773576]
45. Transcription factors without a cited paper, each regulates transcription of IL2: CEBPA, GATA2, HNF4A, STAT1 [PAZAR, DoRothEA confidence D]; FOXA1 [HOCOMOCO, PAZAR, DoRothEA confidence C]; RARB, RARG [RegNetwork, TRED, DoRothEA confidence D]; ZFP90 [IntAct, DoRothEA confidence D]